IMP biosynthesis via de novo pathway in Kitasatospora cheerisanensis KCTC 2395

Class: Purine metabolism. Proteins placed by automatic annotation (unreviewed entries).

Sub-pathway: IMP from 5-formamido-1-(5-phospho-D-ribosyl)imidazole-4-carboxamide
Step 1 of 1: IMP cyclohydrolase (EC 3.5.4.10); phosphoribosylaminoimidazolecarboxamide formyltransferase (EC 2.1.2.3). Genes: purH (KCH_32070, A0A066YU85)
  IMP + H2O = 5-formamido-1-(5-phospho-D-ribosyl)imidazole-4-carboxamide [RHEA:18445]
  (6R)-10-formyltetrahydrofolate + 5-amino-1-(5-phospho-beta-D-ribosyl)imidazole-4-carboxamide = 5-formamido-1-(5-phospho-D-ribosyl)imidazole-4-carboxamide + (6S)-5,6,7,8-tetrahydrofolate [RHEA:22192]

Sub-pathway: N(1)-(5-phospho-D-ribosyl)glycinamide from 5-phospho-alpha-D-ribose 1-diphosphate
Step 1 of 2: amidophosphoribosyltransferase (EC 2.4.2.14). Genes: purF (KCH_41190, A0A066YRZ5)
  5-phospho-beta-D-ribosylamine + L-glutamate + diphosphate = 5-phospho-alpha-D-ribose 1-diphosphate + L-glutamine + H2O [RHEA:14905]
Step 2 of 2: phosphoribosylamine--glycine ligase (EC 6.3.4.13). Genes: purD (KCH_38940, A0A066YRC5)
  5-phospho-beta-D-ribosylamine + glycine + ATP = N(1)-(5-phospho-beta-D-ribosyl)glycinamide + ADP + phosphate + H(+) [RHEA:17453]

Sub-pathway: N(2)-formyl-N(1)-(5-phospho-D-ribosyl)glycinamide from N(1)-(5-phospho-D-ribosyl)glycinamide (10-formyl THF route)
Step 1 of 1: phosphoribosylglycinamide formyltransferase 1 (EC 2.1.2.2). Genes: purN (KCH_32080, A0A066YYN9)
  N(1)-(5-phospho-beta-D-ribosyl)glycinamide + (6R)-10-formyltetrahydrofolate = N(2)-formyl-N(1)-(5-phospho-beta-D-ribosyl)glycinamide + (6S)-5,6,7,8-tetrahydrofolate + H(+) [RHEA:15053]

Sub-pathway: 5-amino-1-(5-phospho-D-ribosyl)imidazole from N(2)-formyl-N(1)-(5-phospho-D-ribosyl)glycinamide
Step 1 of 2: phosphoribosylformylglycinamidine synthase (EC 6.3.5.3). Genes: purL (KCH_38830, A0A066YS91), purS (KCH_38850, A0A066YVS9)
  N(2)-formyl-N(1)-(5-phospho-beta-D-ribosyl)glycinamide + L-glutamine + ATP + H2O = 2-formamido-N(1)-(5-O-phospho-beta-D-ribosyl)acetamidine + L-glutamate + ADP + phosphate + H(+) [RHEA:17129]
Step 1 of 2: phosphoribosylformylglycinamidine synthase (EC 6.3.5.3); glutaminase (EC 3.5.1.2). Genes: purQ (KCH_38840, A0A066YRB3)
  N(2)-formyl-N(1)-(5-phospho-beta-D-ribosyl)glycinamide + L-glutamine + ATP + H2O = 2-formamido-N(1)-(5-O-phospho-beta-D-ribosyl)acetamidine + L-glutamate + ADP + phosphate + H(+) [RHEA:17129]
  L-glutamine + H2O = L-glutamate + NH4(+) [RHEA:15889]
Step 2 of 2: phosphoribosylformylglycinamidine cyclo-ligase (EC 6.3.3.1). Genes: KCH_41210 (A0A066Z2E0)
  2-formamido-N(1)-(5-O-phospho-beta-D-ribosyl)acetamidine + ATP = 5-amino-1-(5-phospho-beta-D-ribosyl)imidazole + ADP + phosphate + H(+) [RHEA:23032]

Sub-pathway: 5-amino-1-(5-phospho-D-ribosyl)imidazole-4-carboxylate from 5-amino-1-(5-phospho-D-ribosyl)imidazole (N5-CAIR route)
Step 1 of 2: 5-(carboxyamino)imidazole ribonucleotide synthase (EC 6.3.4.18). Genes: purK (KCH_31100, A0A066Z3T9)
  5-amino-1-(5-phospho-beta-D-ribosyl)imidazole + hydrogencarbonate + ATP = 5-carboxyamino-1-(5-phospho-D-ribosyl)imidazole + ADP + phosphate + 2 H(+) [RHEA:19317]
Step 2 of 2: 5-(carboxyamino)imidazole ribonucleotide mutase (EC 5.4.99.18). Genes: purE (KCH_31080, A0A066YYD2)
  5-carboxyamino-1-(5-phospho-D-ribosyl)imidazole + H(+) = 5-amino-1-(5-phospho-D-ribosyl)imidazole-4-carboxylate [RHEA:13193]

Sub-pathway: 5-amino-1-(5-phospho-D-ribosyl)imidazole-4-carboxamide from 5-amino-1-(5-phospho-D-ribosyl)imidazole-4-carboxylate
Step 1 of 2: phosphoribosylaminoimidazolesuccinocarboxamide synthase (EC 6.3.2.6). Genes: purC (KCH_38910, A0A066Z1P5)
  5-amino-1-(5-phospho-D-ribosyl)imidazole-4-carboxylate + L-aspartate + ATP = (2S)-2-[5-amino-1-(5-phospho-beta-D-ribosyl)imidazole-4-carboxamido]succinate + ADP + phosphate + 2 H(+) [RHEA:22628]

Sub-pathway: formate from 10-formyl-5,6,7,8-tetrahydrofolate
Step 1 of 1: formyltetrahydrofolate deformylase (EC 3.5.1.10). Genes: purU (KCH_44360, A0A066YRE2)
  (6R)-10-formyltetrahydrofolate + H2O = (6S)-5,6,7,8-tetrahydrofolate + formate + H(+) [RHEA:19833]
